Peroxisome - Brasilonema octagenarum
KEGG pathway box04146
Organism: Brasilonema octagenarum (Prokaryotes > Bacteria > Cyanobacteriota > Brasilonema)
Genes are placed on KEGG's reference pathway by orthology. The organism may not use every step.
Only part of this genome's gene assignments is listed here.
Class: Cellular Processes > Transport and catabolism

Peroxisomes are essential organelles that play a key role in redox signalling and lipid homeostasis. They contribute to many crucial metabolic processes such as fatty acid oxidation, biosynthesis of ether lipids and free radical detoxification. The biogenesis of peroxisomes starts with the early peroxins PEX3, PEX16 and PEX19 and proceeds via several steps. The import of membrane proteins into peroxisomes needs PEX19 for recognition, targeting and insertion via docking at PEX3. Matrix proteins in the cytosol are recognized by peroxisomal targeting signals (PTS) and transported to the docking complex at the peroxisomal membrane. Peroxisomes' deficiencies lead to severe and often fatal inherited peroxisomal disorders (PD). PDs are usually classified in two groups. The first group is disorders of peroxisome biogenesis which include Zellweger syndrome, and the second group is single peroxisomal enzyme deficiencies.

[Genes]
- DP113_09310: NADP-dependent isocitrate dehydrogenase [K00031; EC 1.1.1.42]
